Gluconeogenesis in Kitasatospora setae KM-6054

Class: Carbohydrate biosynthesis. Proteins placed by automatic annotation (unreviewed entries).

Member: phosphoenolpyruvate carboxykinase (GTP) (EC 4.1.1.32). Genes: pckG (KSE_47630, E4NGB3)
  oxaloacetate + GTP = phosphoenolpyruvate + GDP + CO2 [RHEA:10388]
Member: fructose-bisphosphatase (EC 3.1.3.11). Genes: glpX (KSE_47830, E4NGD3)
  beta-D-fructose 1,6-bisphosphate + H2O = beta-D-fructose 6-phosphate + phosphate [RHEA:11064]
Member: glucose-6-phosphate isomerase (EC 5.3.1.9). Genes: pgi (KSE_27170, E4NBE8)
  alpha-D-glucose 6-phosphate = beta-D-fructose 6-phosphate [RHEA:11816]
Member: triose-phosphate isomerase (EC 5.3.1.1). Genes: tpiA (KSE_55420, E4MZY9)
  D-glyceraldehyde 3-phosphate = dihydroxyacetone phosphate [RHEA:18585]
